Organism: Luteimicrobium xylanilyticum HY-24, genome GCF_009429125.1 (Actinomycetota); 13 of 18 orthologous groups of one pathway present.

- GlpA, Glycerol-3-phosphate dehydrogenase (COG0578; EC 1.1.5.3): KDY119_RS14765 (WP_153022476.1, 592 aa)
- GpsA, Glycerol-3-phosphate dehydrogenase (COG0240; EC 1.1.1.94): KDY119_RS11745 (WP_051136453.1, 351 aa)
- DAK1, Dihydroxyacetone kinase (COG2376; EC 2.7.1.29;EC 2.7.1.121): KDY119_RS06740 (WP_153022097.1, 331 aa), KDY119_RS06745 (WP_036951594.1, 213 aa)
- GldA, Glycerol dehydrogenase (COG0371; EC 1.1.1.6): KDY119_RS10200 (WP_036949888.1, 379 aa)
- Idi, Isopentenyldiphosphate isomerase (COG1443; EC 5.3.3.2): KDY119_RS13400 (WP_083890601.1, 218 aa)
- LldD, Isopentenyl-diphosphate delta-isomerase (COG1304; EC 5.3.3.2): KDY119_RS03365 (WP_036953470.1, 418 aa)
- Dxr, 1-deoxy-D-xylulose 5-phosphate reductoisomerase (COG0743; EC 1.1.1.267): KDY119_RS07005 (WP_153022109.1, 389 aa)
- IspA, Geranylgeranyl pyrophosphate synthase (COG0142; EC 2.5.1.10): KDY119_RS03595 (WP_153022666.1, 314 aa), KDY119_RS10310 (WP_036949860.1, 367 aa), KDY119_RS13395 (WP_153022428.1, 357 aa)
- IspD, 2-C-methyl-D-erythritol 4-phosphate cytidylyltransferase (COG1211; EC 2.7.7.60): KDY119_RS12970 (WP_036946701.1, 241 aa), KDY119_RS12995 (WP_036946715.1, 229 aa), KDY119_RS14670 (WP_227994697.1, 234 aa)
- IspE, 4-diphosphocytidyl-2-C-methyl-D-erythritol 2-phosphate synthase (COG1947; EC 2.7.1.148): KDY119_RS14115 (WP_036947112.1, 314 aa)
- IspF, 2-C-methyl-D-erythritol 2,4-cyclodiphosphate synthase (COG0245; EC 4.6.1.12): KDY119_RS14665 (WP_051136270.1, 176 aa)
- IspG, 4-hydroxy-3-methylbut-2-enyl diphosphate synthase IspG/GcpE (COG0821; EC 1.17.7.1;EC 1.17.7.3): KDY119_RS07015 (WP_036951469.1, 386 aa)
- IspH, 4-Hydroxy-3-methylbut-2-enyl diphosphate reductase IspH (COG0761; EC 1.17.7.4): KDY119_RS05350 (WP_036952075.1, 349 aa)
Not found in this genome: PksG (COG3425), HMG1 (COG1257), ERG12 (COG1577), ERG8 (COG3890), MVD1 (COG3407)

Pathway or system: Isoprenoid biosynthesis.
